# Lipid metabolism > phytosterol biosynthesis > plant sterol pathway > delta7-sterol C-5 desaturase

Organism: Panicum hallii
Source: MapMan bin assignment (PLAZA 5.0)

Genes assigned to this bin (1):
- Pahal.5G463700

Identifier: 5.5.1.5
Parent bin: Lipid metabolism > phytosterol biosynthesis > plant sterol pathway
